GMP biosynthesis in Cyanobacterium stanieri PCC 7202

Class: Purine metabolism. Proteins placed by automatic annotation (unreviewed entries).

Sub-pathway: GMP from XMP (L-Gln route)
Step 1 of 1: GMP synthase (glutamine-hydrolyzing) (EC 6.3.5.2). Genes: guaA (Cyast_0578, K9YHW0)
  XMP + L-glutamine + ATP + H2O = GMP + L-glutamate + AMP + diphosphate + 2 H(+) [RHEA:11680]
